TRNA-queuosine biosynthesis in Lacicoccus alkaliphilus DSM 16010

Class: tRNA modification. Proteins placed by automatic annotation (unreviewed entries).

Member: preQ1 synthase (EC 1.7.1.13). Genes: queF (SAMN02745189_01284, A0A1M7F087)
  7-aminomethyl-7-carbaguanine + 2 NADP(+) = 7-cyano-7-carbaguanine + 2 NADPH + 3 H(+) [RHEA:13409]
Member: tRNA-guanosine(34) preQ1 transglycosylase (EC 2.4.2.29). Genes: tgt (SAMN02745189_00570, A0A1M7BSQ4)
  7-aminomethyl-7-carbaguanine + guanosine(34) in tRNA = 7-aminomethyl-7-carbaguanosine(34) in tRNA + guanine [RHEA:24104]
Member: S-adenosylmethionine:tRNA ribosyltransferase-isomerase (EC 2.4.99.17). Genes: queA (SAMN02745189_00571, A0A1M7BSN2)
  7-aminomethyl-7-carbaguanosine(34) in tRNA + S-adenosyl-L-methionine = epoxyqueuosine(34) in tRNA + adenine + L-methionine + 2 H(+) [RHEA:32155]
